MapMan bin: Protein modification > lipidation > glycophosphatidylinositol (GPI) anchor addition > GPI pre-assembly
Species: Lactuca sativa
Database: MapMan bin assignment (PLAZA 5.0)
Identifier: 18.3.4.1
Parent bin: Protein modification > lipidation > glycophosphatidylinositol (GPI) anchor addition
Child terms with annotated genes: Protein modification > lipidation > glycophosphatidylinositol (GPI) anchor addition > GPI pre-assembly > GPI N-acetylglucosamine transferase complex (8); Protein modification > lipidation > glycophosphatidylinositol (GPI) anchor addition > GPI pre-assembly > N-acetylglucosaminyl-phosphatidylinositol de-N-acetylase (PIG-L) (1); Protein modification > lipidation > glycophosphatidylinositol (GPI) anchor addition > GPI pre-assembly > mannosyltransferase-I complex (2); Protein modification > lipidation > glycophosphatidylinositol (GPI) anchor addition > GPI pre-assembly > mannosyltransferase-II (PIG-V) (5); Protein modification > lipidation > glycophosphatidylinositol (GPI) anchor addition > GPI pre-assembly > mannosyltransferase-III (PIG-B) (1); Protein modification > lipidation > glycophosphatidylinositol (GPI) anchor addition > GPI pre-assembly > phosphoethanolamine transferase-I (PIG-N) (1); Protein modification > lipidation > glycophosphatidylinositol (GPI) anchor addition > GPI pre-assembly > phosphoethanolamine transferase-II (PIG-F) (1); Protein modification > lipidation > glycophosphatidylinositol (GPI) anchor addition > GPI pre-assembly > phosphodiesterase (PIG-O) (1)

Protein modification > lipidation > glycophosphatidylinositol (GPI) anchor addition > GPI pre-assembly > GPI N-acetylglucosamine transferase complex (8):
- Lsat_1_v5_gn_4_36140
- Lsat_1_v5_gn_8_56740
- Lsat_1_v5_gn_3_23040
- Lsat_1_v5_gn_1_77661
- Lsat_1_v5_gn_7_41980
- Lsat_1_v5_gn_3_35920
- Lsat_1_v5_gn_5_184141
- Lsat_1_v5_gn_2_60361

Protein modification > lipidation > glycophosphatidylinositol (GPI) anchor addition > GPI pre-assembly > N-acetylglucosaminyl-phosphatidylinositol de-N-acetylase (PIG-L) (1):
- Lsat_1_v5_gn_7_30581

Protein modification > lipidation > glycophosphatidylinositol (GPI) anchor addition > GPI pre-assembly > mannosyltransferase-I complex (2):
Lsat_1_v5_gn_6_80180 Lsat_1_v5_gn_9_118221

Protein modification > lipidation > glycophosphatidylinositol (GPI) anchor addition > GPI pre-assembly > mannosyltransferase-II (PIG-V) (5):
- Lsat_1_v5_gn_4_166260
- Lsat_1_v5_gn_9_99701
- Lsat_1_v5_gn_9_97001
- Lsat_1_v5_gn_3_8900
- Lsat_1_v5_gn_3_32861

Protein modification > lipidation > glycophosphatidylinositol (GPI) anchor addition > GPI pre-assembly > mannosyltransferase-III (PIG-B) (1):
Lsat_1_v5_gn_7_51941

Protein modification > lipidation > glycophosphatidylinositol (GPI) anchor addition > GPI pre-assembly > phosphoethanolamine transferase-I (PIG-N) (1):
- Lsat_1_v5_gn_4_181101

Protein modification > lipidation > glycophosphatidylinositol (GPI) anchor addition > GPI pre-assembly > phosphoethanolamine transferase-II (PIG-F) (1):
- Lsat_1_v5_gn_4_85101

Protein modification > lipidation > glycophosphatidylinositol (GPI) anchor addition > GPI pre-assembly > phosphodiesterase (PIG-O) (1):
Lsat_1_v5_gn_8_137620
